One subsystem of EMBL GEMs Bradyrhizobium lablabi CCBAU 23086, a genome-scale metabolic model of Bradyrhizobium lablabi CCBAU 23086: 31 reactions and 29 genes.
The model file names no subsystems; reactions are grouped by the subsystem or pathway that their identifiers have in BiGG, VMH, KEGG or MetaCyc, so a group may be only a fragment of its pathway.

1. D-alanine-D-alanine dipeptidase, EC 3.4.13.22
   D-Alanyl-D-alanine + H2O -> 2 D-Alanine  (cytosol)
   Genes: WP_082650128.1

2. Murein D,D-endopeptidase (murein5px4p) (periplasm)
   H2O + Two disacharide linked murein units, pentapeptide crosslinked tetrapeptide (A2pm->D-ala) (middle of chain) -> Two linked disacharide pentapeptide and tetrapeptide murein units (uncrosslinked, middle of chain)  (periplasm)
   Genes: WP_057862950.1

3. Murein D,D-endopeptidase (murein4px4px4p) (periplasm)
   H2O + Three disacharide linked murein units (tetrapeptide crosslinked tetrapeptide (A2pm->D-ala) & tetrapeptide corsslinked tetrapeptide (A2pm->D-ala)) (middle of chain) -> Three disacharide linked murein units (tetrapeptide crosslinked tetrapeptide (A2pm->D-ala), one uncrosslinked tetrapaptide) (middle of chain)  (periplasm)
   Genes: WP_057862950.1

4. Murein lytic transglycosylase (murein4px4p4p) (periplasm)
   Three disacharide linked murein units (tetrapeptide crosslinked tetrapeptide (A2pm->D-ala), one uncrosslinked tetrapaptide) (middle of chain) -> N-Acetyl-D-glucosamine(anhydrous)N-Acetylmuramyl-tetrapeptide + Two disacharide linked murein units, tetrapeptide corsslinked tetrapeptide (A2pm->D-ala) (middle of chain)  (periplasm)
   Genes: WP_057859504.1 or WP_057861711.1 or WP_057861779.1 or WP_057862244.1 or WP_057862523.1

5. N-Acetyl-D-glucosamine(anhydrous)N-Acetylmuramyl-tetrapeptide amidase (periplasm)
   N-Acetyl-D-glucosamine(anhydrous)N-Acetylmuramyl-tetrapeptide + H2O -> L-alanine-D-glutamate-meso-2,6-diaminoheptanedioate-D-alanine + N-Acetyl-D-glucosamine(anhydrous)N-Acetylmuramic acid  (periplasm)
   Genes: WP_057862668.1 or WP_057863505.1

6. Tetrapeptide (LalaDgluMdapDala) transport via ABC system (periplasm)
   ATP [cytosol] + H2O [cytosol] + L-alanine-D-glutamate-meso-2,6-diaminoheptanedioate-D-alanine [periplasm] -> L-alanine-D-glutamate-meso-2,6-diaminoheptanedioate-D-alanine [cytosol] + ADP [cytosol] + H+ [cytosol] + Phosphate [cytosol]
   Genes: (WP_057856872.1 and WP_057858318.1 and WP_057859873.1 and WP_057860403.1 and WP_057860719.1) or (WP_057858318.1 and WP_057859873.1 and WP_057859977.1 and WP_057860403.1 and WP_057860719.1) or (WP_057858318.1 and WP_057859873.1 and WP_057859977.1 and WP_057860719.1 and WP_057863419.1)

7. Tetrapeptide L,D-carboxypeptidase
   L-alanine-D-glutamate-meso-2,6-diaminoheptanedioate-D-alanine + H2O -> L-alanine-D-glutamate-meso-2,6-diaminoheptanedioate + D-Alanine  (cytosol)

8. L-alanyl-gamma-D-glutamyl-meso-diaminopimelate hydrolase
   L-alanine-D-glutamate-meso-2,6-diaminoheptanedioate + H2O -> Meso-2,6-Diaminoheptanedioate + L-alanine-D-glutamate  (cytosol)

9. L-alanyl-gamma-glutamate epimerase, EC 5.1.1.20
   L-alanine-D-glutamate <-> L-alanine-L-glutamate  (cytosol)
   Genes: WP_057861854.1

10. L-alanyl-gamma-L-glutamate peptidase, EC 3.4.13.18
   L-alanine-L-glutamate + H2O -> L-Alanine + L-Glutamate  (cytosol)

11. UDP-N-acetylmuramate:L-alanyl-gamma-D-glutamyl-meso-diaminopimelate ligase
   L-alanine-D-glutamate-meso-2,6-diaminoheptanedioate + ATP + UDP-N-acetylmuramate -> ADP + H+ + Phosphate + UDP-N-acetylmuramoyl-L-alanyl-D-gamma-glutamyl-meso-2,6-diaminopimelate  (cytosol)

12. GlcNAc-anhMurNAc transport in via proton symport (periplasm)
   N-Acetyl-D-glucosamine(anhydrous)N-Acetylmuramic acid [periplasm] + H+ [periplasm] -> N-Acetyl-D-glucosamine(anhydrous)N-Acetylmuramic acid [cytosol] + H+ [cytosol]
   Genes: WP_057857390.1

13. N-Acetyl-D-glucosamine(anhydrous)N-Acetylmuramyl beta -1,4-N-acetylglucosaminidase
   N-Acetyl-D-glucosamine(anhydrous)N-Acetylmuramic acid + H2O -> N-Acetyl-D-glucosamine + 1,6-anhydrous-N-Acetylmuramate  (cytosol)
   Genes: WP_057856338.1 or WP_057861728.1

14. N-acetylglucosamine kinase, EC 2.7.1.59
   N-Acetyl-D-glucosamine + ATP -> N-Acetyl-D-glucosamine 6-phosphate + ADP + H+  (cytosol)

15. 1,6-anhydrous-N-Acetylmuramate kinase
   1,6-anhydrous-N-Acetylmuramate + ATP + H2O -> N-acetylmuramate 6-phosphate + ADP + H+  (cytosol)
   Genes: WP_057862653.1

16. GlcNAc-anhMurNAc tetrapeptide transport in via proton symport (periplasm)
   N-Acetyl-D-glucosamine(anhydrous)N-Acetylmuramyl-tetrapeptide [periplasm] + H+ [periplasm] -> N-Acetyl-D-glucosamine(anhydrous)N-Acetylmuramyl-tetrapeptide [cytosol] + H+ [cytosol]
   Genes: WP_057857390.1

17. N-Acetyl-D-glucosamine(anhydrous)N-Acetylmuramyl-tetrapeptide amidase
   N-Acetyl-D-glucosamine(anhydrous)N-Acetylmuramyl-tetrapeptide + H2O -> L-alanine-D-glutamate-meso-2,6-diaminoheptanedioate-D-alanine + N-Acetyl-D-glucosamine(anhydrous)N-Acetylmuramic acid  (cytosol)
   Genes: WP_057856516.1 or WP_057863505.1

18. N-Acetyl-D-glucosamine(anhydrous)N-Acetylmuramyl-tetrapeptide beta -1,4-N-acetylglucosaminidase
   N-Acetyl-D-glucosamine(anhydrous)N-Acetylmuramyl-tetrapeptide + H2O -> N-Acetyl-D-glucosamine + 1,6-anhydrous-N-Acetylmuramyl-tetrapeptide  (cytosol)
   Genes: WP_057856338.1 or WP_057861728.1

19. Anhydrous-N-Acetylmuramyl-tetrapeptide amidase
   1,6-anhydrous-N-Acetylmuramyl-tetrapeptide + H2O -> L-alanine-D-glutamate-meso-2,6-diaminoheptanedioate-D-alanine + 1,6-anhydrous-N-Acetylmuramate  (cytosol)
   Genes: WP_057856516.1 or WP_057863505.1

20. Murein D,D-endopeptidase (murein4px4p) (periplasm)
   H2O + Two disacharide linked murein units, tetrapeptide corsslinked tetrapeptide (A2pm->D-ala) (middle of chain) -> Two linked disacharide tetrapeptide murein units (uncrosslinked, middle of chain)  (periplasm)
   Genes: WP_057862950.1

21. Murein lytic transglycosylase (murein4p4p) (periplasm)
   Two linked disacharide tetrapeptide murein units (uncrosslinked, middle of chain) -> 2 N-Acetyl-D-glucosamine(anhydrous)N-Acetylmuramyl-tetrapeptide  (periplasm)
   Genes: WP_057859504.1 or WP_057861711.1 or WP_057861779.1 or WP_057862244.1 or WP_057862523.1

22. Murein L,D-endopeptidase (murein3px3p) (periplasm)
   H2O + Two disacharide linked murein units, tripeptide crosslinked tripeptide (A2pm->A2pm) (middle of chain) -> Two linked disacharide tripeptide murein units (uncrosslinked, middle of chain)  (periplasm)
   Genes: WP_057862158.1 or WP_082649766.1 or WP_082649776.1 or WP_082650141.1 or WP_082650149.1 or WP_082650197.1

23. Murein lytic transglycosylase (murein3p3p) (periplasm)
   Two linked disacharide tripeptide murein units (uncrosslinked, middle of chain) -> 2 N-Acetyl-D-glucosamine(anhydrous)N-Acetylmuramyl-tripeptide  (periplasm)
   Genes: WP_057859504.1 or WP_057861711.1 or WP_057861779.1 or WP_057862244.1 or WP_057862523.1

24. N-Acetyl-D-glucosamine(anhydrous)N-Acetylmuramyl-tripeptide amidase (periplasm)
   N-Acetyl-D-glucosamine(anhydrous)N-Acetylmuramyl-tripeptide + H2O -> L-alanine-D-glutamate-meso-2,6-diaminoheptanedioate + N-Acetyl-D-glucosamine(anhydrous)N-Acetylmuramic acid  (periplasm)
   Genes: WP_057862668.1 or WP_057863505.1

25. Tripeptide (LalaDgluMdap) transport via ABC system (periplasm)
   ATP [cytosol] + H2O [cytosol] + L-alanine-D-glutamate-meso-2,6-diaminoheptanedioate [periplasm] -> L-alanine-D-glutamate-meso-2,6-diaminoheptanedioate [cytosol] + ADP [cytosol] + H+ [cytosol] + Phosphate [cytosol]
   Genes: (WP_057856872.1 and WP_057858318.1 and WP_057859873.1 and WP_057860403.1 and WP_057860844.1) or (WP_057858318.1 and WP_057859873.1 and WP_057859977.1 and WP_057860403.1 and WP_057860844.1) or (WP_057858318.1 and WP_057859873.1 and WP_057859977.1 and WP_057860844.1 and WP_057863419.1)

26. GlcNAc-anhMurNAc tripeptide transport in via proton symport (periplasm)
   N-Acetyl-D-glucosamine(anhydrous)N-Acetylmuramyl-tripeptide [periplasm] + H+ [periplasm] -> N-Acetyl-D-glucosamine(anhydrous)N-Acetylmuramyl-tripeptide [cytosol] + H+ [cytosol]
   Genes: WP_057857390.1

27. N-Acetyl-D-glucosamine(anhydrous)N-Acetylmuramyl-tripeptide amidase
   N-Acetyl-D-glucosamine(anhydrous)N-Acetylmuramyl-tripeptide + H2O -> L-alanine-D-glutamate-meso-2,6-diaminoheptanedioate + N-Acetyl-D-glucosamine(anhydrous)N-Acetylmuramic acid  (cytosol)
   Genes: WP_057856516.1 or WP_057863505.1

28. N-Acetyl-D-glucosamine(anhydrous)N-Acetylmuramyl-tripeptide beta -1,4-N-acetylglucosaminidase
   N-Acetyl-D-glucosamine(anhydrous)N-Acetylmuramyl-tripeptide + H2O -> N-Acetyl-D-glucosamine + 1,6-anhydrous-N-Acetylmuramyl-tripeptide  (cytosol)
   Genes: WP_057856338.1 or WP_057861728.1

29. Anhydrous-N-Acetylmuramyl-tripeptide amidase
   1,6-anhydrous-N-Acetylmuramyl-tripeptide + H2O -> L-alanine-D-glutamate-meso-2,6-diaminoheptanedioate + 1,6-anhydrous-N-Acetylmuramate  (cytosol)
   Genes: WP_057856516.1 or WP_057863505.1

30. Murein L,D-endopeptidase (murein5px3p) (periplasm)
   H2O + Two disacharide linked murein units, pentapeptide corsslinked tripeptide (A2pm->A2pm) (middle of chain) -> Two linked disacharide pentapeptide and tripeptide murein units (uncrosslinked, middle of chain)  (periplasm)
   Genes: WP_057862158.1 or WP_082649766.1 or WP_082649776.1 or WP_082650141.1 or WP_082650149.1 or WP_082650197.1

31. Murein lytic transglycosylase (murein4p3p) (periplasm)
   Two linked disacharide tetrapeptide and tripeptide murein units (uncrosslinked, middle of chain) -> N-Acetyl-D-glucosamine(anhydrous)N-Acetylmuramyl-tripeptide + N-Acetyl-D-glucosamine(anhydrous)N-Acetylmuramyl-tetrapeptide  (periplasm)
   Genes: WP_057859504.1 or WP_057861711.1 or WP_057861779.1 or WP_057862244.1 or WP_057862523.1

Genes: WP_057856872.1, WP_057858318.1, WP_057859873.1, WP_057860403.1, WP_057860844.1, WP_057859977.1, WP_057863419.1, WP_057860719.1, WP_057856516.1, WP_057863505.1, WP_057862668.1, WP_057856338.1, WP_057861728.1, WP_057857390.1, WP_082650128.1, WP_057861854.1, WP_057862653.1, WP_057862950.1, WP_057862158.1, WP_082649766.1, WP_082649776.1, WP_082650141.1, WP_082650149.1, WP_082650197.1, WP_057859504.1, WP_057861711.1, WP_057861779.1, WP_057862244.1, WP_057862523.1

Subsystem: Murein Recycling